Organism: Lupinus albus
Source: MapMan bin assignment (PLAZA 5.0)

Genes assigned to this bin (1):
- Lalb_Chr05g0219831

MapMan bin: RNA processing > pre-mRNA splicing > U2-type-intron-specific major spliceosome > U2 small nuclear ribonucleoprotein particle (snRNP) > pre-mRNA splicing factor (SFPS/DRT111)
Identifier: 16.2.1.2.8
Parent bin: RNA processing > pre-mRNA splicing > U2-type-intron-specific major spliceosome > U2 small nuclear ribonucleoprotein particle (snRNP)
